MapMan bin: Vesicle trafficking > post-Golgi trafficking > clathrin coated vesicle (CCV) machinery > AP-2 cargo adaptor complex > medium subunit mu (AP2M)
Species: Physcomitrium patens
Database: MapMan bin assignment (PLAZA 5.0)
Identifier: 22.3.1.3.3
Parent bin: Vesicle trafficking > post-Golgi trafficking > clathrin coated vesicle (CCV) machinery > AP-2 cargo adaptor complex

Genes assigned to this bin (2):
- LOC112293058 (AP-2 complex subunit mu)
- LOC112278308 (AP-2 complex subunit mu)
